Coenzyme F0 biosynthesis in Kribbella jejuensis

Class: Cofactor biosynthesis. Proteins placed by automatic annotation (unreviewed entries).

Member: 5-amino-6-(D-ribitylamino)uracil--L-tyrosine 4-hydroxyphenyl transferase (EC 2.5.1.147); 7,8-didemethyl-8-hydroxy-5-deazariboflavin synthase (EC 4.3.1.32). Genes: FB475_2491 (A0A542ET44)
  5-amino-6-(D-ribitylamino)uracil + L-tyrosine + S-adenosyl-L-methionine = 5-amino-5-(4-hydroxybenzyl)-6-(D-ribitylimino)-5,6-dihydrouracil + 2-iminoacetate + 5'-deoxyadenosine + L-methionine + H(+) [RHEA:55200]
  5-amino-5-(4-hydroxybenzyl)-6-(D-ribitylimino)-5,6-dihydrouracil + S-adenosyl-L-methionine = 7,8-didemethyl-8-hydroxy-5-deazariboflavin + 5'-deoxyadenosine + L-methionine + NH4(+) + H(+) [RHEA:55204]
